Root gravitropism

Organism: Lolium perenne
Source: Plant Reactome R-LPR-9928372; GO: gravitropism (GO:0009630)

Inferred computationally, by protein orthology, from the curated rice pathway; names of forms and residue numbers follow that pathway's proteins.

Part of: Gravitropism under normal or artificial gravity environments
Contains the pathways:
- Starch biosynthesis
- Gravity sensing and statolith sedimentation
- Polar auxin transport
- Root angle formation: elongation and curvature response

Participating genes (sub-pathways included) (55): KYUSg_chr1.19771, KYUSg_chr1.20114, KYUSg_chr1.20577, KYUSg_chr1.35740, KYUSg_chr1.36267, KYUSg_chr1.38096, KYUSg_chr1.39437, KYUSg_chr2.25126, KYUSg_chr2.4637, KYUSg_chr2.46668, KYUSg_chr2.9120, KYUSg_chr3.19798, KYUSg_chr3.29084, KYUSg_chr3.29942, KYUSg_chr3.9073, KYUSg_chr4.37581, KYUSg_chr4.39904, KYUSg_chr4.47622, KYUSg_chr5.20223, KYUSg_chr5.30281, KYUSg_chr5.8854, KYUSg_chr6.15005, KYUSg_chr6.22350, KYUSg_chr6.7913, KYUSg_chr7.14270, KYUSg_chr7.21060, KYUSg_chr7.21337, KYUSg_chr7.23427, KYUSg_chr7.310, KYUSg_chr7.32945, KYUSg_chr7.37665, KYUSg_chr7.39837, KYUSg_chr7.914, KYUSg_contig_3913.4, LOC127292976, LOC127293177, LOC127294789, LOC127296773, LOC127300945, LOC127306503, LOC127308547, LOC127311452, LOC127311794, LOC127311979, LOC127313723, LOC127315428, LOC127319514, LOC127327081, LOC127327761, LOC127331700, LOC127333286, LOC127334163, LOC127336520, LOC127349170, LOC127349172
Oryza sativa Japonica Group genes: CPK13, CPK5, RBOHE, RBOHF